Malonyl-CoA biosynthesis in Arcicella rosea

Class: Lipid metabolism. Proteins placed by automatic annotation (unreviewed entries).

Sub-pathway: malonyl-CoA from acetyl-CoA
Step 1 of 1: biotin carboxylase (EC 6.3.4.14). Genes: HNP25_000272 (A0A841EKS5)
  N(6)-biotinyl-L-lysyl-[protein] + hydrogencarbonate + ATP = N(6)-carboxybiotinyl-L-lysyl-[protein] + ADP + phosphate + H(+) [RHEA:13501]
Step 1 of 1: acetyl-CoA carboxytransferase (EC 2.1.3.15). Genes: accA (HNP25_004403, A0A841ETM0), accD (HNP25_003463, A0A841EUP8)
  N(6)-carboxybiotinyl-L-lysyl-[protein] + acetyl-CoA = N(6)-biotinyl-L-lysyl-[protein] + malonyl-CoA [RHEA:54728]

Not placed at a step:
Other members. Genes: HNP25_004314 (A0A841EZ68)
